FLG2: predicted functional interactions
Reactome functional interaction network. Organism: Homo sapiens.

FLG2 has a predicted functional interaction (classifier score) with ANXA2 (0.88), DSC1 (0.94), DSG1 (0.94), FLG (0.97), HRNR (0.99), JUP (0.88), PKP1 (0.91).